One subsystem of EMBL GEMs Corynebacterium imitans DSM 44264, a genome-scale metabolic model of Corynebacterium imitans DSM 44264: 7 reactions and 3 genes.
The model file names no subsystems; reactions are grouped by the subsystem or pathway that their identifiers have in BiGG, VMH, KEGG or MetaCyc, so a group may be only a fragment of its pathway.

- FADH2 + O2 + 4-Hydroxyphenylacetate => FAD + H2O + 3-4-Dihydroxyphenylacetate in the cytosol. 4 hydroxyphenylacetate 3 monooxygenase FADH2 (EC 1.14.14.9), encoded by WP_038588782.1 or WP_038593316.1.
- O2 + 3-4-Dihydroxyphenylacetate => H+ + 2-Hydroxy-5-carboxymethylmuconate-Semialdehyde in the cytosol. 3 4 dihydroxyphenylacetate 2 3 dioxygenase (EC 1.13.11.15), no gene assigned.
- 5-Carboxymethyl-2-hydroxymuconate => 5-Carboxy-2-oxohept-3-enedioate in the cytosol. 5 carboxymethyl 2 hydroxymuconate delta isomerase (EC 5.3.3.10), no gene assigned.
- H+ + 5-Carboxy-2-oxohept-3-enedioate => CO2 + 2-Hydroxyhepta-2-4-dienedioate in the cytosol. 5 carboxy 2 oxohept 3 enedioate decarboxylation, encoded by WP_038589369.1.
- H2O + 2-Hydroxyhepta-2-4-dienedioate => 4-Hydroxy-2-ketopimelate in the cytosol. 2hh24dd hydratase, no gene assigned.
- 4-Hydroxy-2-ketopimelate => Pyruvate + Succinic semialdehyde in the cytosol. 4h2kpi Lyase (EC 4.1.2.52), no gene assigned.
- H+ + NADH + O2 + 4-Hydroxyphenylacetate => H2O + NAD+ + 3-4-Dihydroxyphenylacetate in the cytosol. 4 hydroxyphenylacetate 3 monooxygenase nadh (EC 1.14.14.9), encoded by WP_038588782.1 or WP_038593316.1.

Subsystem: 4 hydroxyphenylacetate catabolism